A KEGG organism pathway
Organism: Lutzomyia longipalpis (Eukaryotes > Animals > Insects > Diptera)
Projected from a reference pathway through KEGG orthologs, so not all of it need apply to this organism.
Only part of this genome's gene assignments is listed here.

## Reaction sequence 1
1. Uracil <=> 5,6-Dihydrouracil. 5,6-Dihydrouracil + NADP+ <=> Uracil + NADPH + H+ (R00978, EC 1.3.1.2). Catalysed by dihydropyrimidine dehydrogenase (NADP+): su(r) (129788610).
2. 5,6-Dihydrouracil <=> 3-Ureidopropionate. 5,6-Dihydrouracil + H2O <=> 3-Ureidopropionate (R02269, EC 3.5.2.2). Catalysed by dihydropyrimidinase: CRMP (129786532).
3. 3-Ureidopropionate => beta-Alanine. 3-Ureidopropionate + H2O <=> beta-Alanine + CO2 + Ammonia (R00905, EC 3.5.1.6). Catalysed by beta-ureidopropionase: 129793625.
4. New starting compound: Thymine <=> (R)-5,6-Dihydrothymine. (R)-5,6-Dihydrothymine + NADP+ <=> Thymine + NADPH + H+ (R01415, EC 1.3.1.2). Catalysed by dihydropyrimidine dehydrogenase (NADP+): su(r).
5. (R)-5,6-Dihydrothymine <=> (R)-3-Ureidoisobutyrate. (R)-5,6-Dihydrothymine + H2O <=> (R)-3-Ureidoisobutyrate (R03055, EC 3.5.2.2). Catalysed by dihydropyrimidinase: CRMP.
6. (R)-3-Ureidoisobutyrate => (R)-3-Amino-2-methylpropanoate. (R)-3-Ureidoisobutyrate + H2O <=> (R)-3-Amino-2-methylpropanoate + CO2 + Ammonia (R04666, EC 3.5.1.6). Catalysed by beta-ureidopropionase: 129793625.

## Reaction sequence 2 (genes listed for only part of it)
1. UDP => dUDP. dUDP + Thioredoxin disulfide + H2O <=> Thioredoxin + UDP (R02018, EC 1.17.4.1). Catalysed by ribonucleoside-diphosphate reductase subunit M1: RnrL (129789319); ribonucleoside-diphosphate reductase subunit M2: RnrS (129792121).
2. dUDP <=> dUTP. Reaction R02331.
3. dUTP => dUMP. dUTP + H2O <=> dUMP + Diphosphate (R02100, EC 3.6.1.23). Catalysed by dUTP diphosphatase: dUTPase (129794217).
4. dUMP => dTMP. dUMP + 5,10-Methylenetetrahydrofolate <=> Dihydrofolate + dTMP (R02101, EC 2.1.1.45). Catalysed by thymidylate synthase: 129796419.
5. dTMP => dTDP. ATP + dTMP <=> ADP + dTDP (R02094, EC 2.7.4.9). Catalysed by dTMP kinase: 129791512.
6. dTDP <=> dTTP. Reaction R02093.

## Reaction sequence 3
1. L-Glutamine => Carbamoyl phosphate. 2 ATP + L-Glutamine + HCO3- + H2O <=> 2 ADP + Orthophosphate + L-Glutamate + Carbamoyl phosphate (R00575, EC 6.3.5.5). Catalysed by carbamoyl-phosphate synthase / aspartate carbamoyltransferase / dihydroorotase: 129788546, rudimentary (129788551).
2. Carbamoyl phosphate => N-Carbamoyl-L-aspartate. Carbamoyl phosphate + L-Aspartate <=> Orthophosphate + N-Carbamoyl-L-aspartate (R01397, EC 2.1.3.2). Catalysed by carbamoyl-phosphate synthase / aspartate carbamoyltransferase / dihydroorotase: 129788546, rudimentary.
3. N-Carbamoyl-L-aspartate <=> (S)-Dihydroorotate. (S)-Dihydroorotate + H2O <=> N-Carbamoyl-L-aspartate (R01993, EC 3.5.2.3). Catalysed by carbamoyl-phosphate synthase / aspartate carbamoyltransferase / dihydroorotase: 129788546, rudimentary.
4. (S)-Dihydroorotate <=> Orotate. (S)-Dihydroorotate + Quinone <=> Orotate + Hydroquinone (R01868, EC 1.3.5.2). Catalysed by dihydroorotate dehydrogenase: Dhod (129796828).
5. Orotate + 5-Phospho-alpha-D-ribose 1-diphosphate <=> Orotidine 5'-phosphate. Orotidine 5'-phosphate + Diphosphate <=> Orotate + 5-Phospho-alpha-D-ribose 1-diphosphate (R01870, EC 2.4.2.10). Catalysed by uridine monophosphate synthetase: r-l (129796353).
6. Orotidine 5'-phosphate => UMP. Orotidine 5'-phosphate <=> UMP + CO2 (R00965, EC 4.1.1.23). Catalysed by uridine monophosphate synthetase: r-l.

## Reaction sequence 4 (genes listed for only part of it)
1. UMP <=> UDP. ATP + UMP <=> ADP + UDP (R00158, EC 2.7.4.14). Catalysed by UMP-CMP kinase: Dak1 (129786337).
2. UDP <=> UTP. Reaction R00156.
3. UTP => CTP. ATP + UTP + Ammonia <=> ADP + Orthophosphate + CTP (R00571, EC 6.3.4.2). Catalysed by CTP synthase: Ctps (129791537). Alternatively: ATP + UTP + L-Glutamine + H2O <=> ADP + Orthophosphate + CTP + L-Glutamate (R00573, EC 6.3.4.2). Catalysed by CTP synthase: Ctps.
4. CTP <=> CDP. Reaction R00570.

## Further reactions
- UMP => Uridine. UMP + H2O <=> Uridine + Orthophosphate (R00963, EC 3.1.3.5). Catalysed by 5'-nucleotidase: 129796104.
- Uracil <=> Pseudouridine 5'-phosphate. Uracil + D-Ribose 5-phosphate <=> Pseudouridine 5'-phosphate + H2O (R01055, EC 4.2.1.70). Catalysed by pseudouridylate synthase / pseudouridine kinase: 129797509.
- Uridine <=> Uracil. Uridine + Orthophosphate <=> Uracil + alpha-D-Ribose 1-phosphate (R01876, EC 2.4.2.3). Catalysed by uridine phosphorylase: 129786686.
- UDP => UMP. UDP + H2O <=> UMP + Orthophosphate (R00155, EC 3.6.1.6). Catalysed by ectonucleoside triphosphate diphosphohydrolase 5/6: NTPase (129790605); soluble calcium-activated nucleotidase 1: 129786475.
- dUMP => dUDP. ATP + dUMP <=> ADP + dUDP (R02098, EC 2.7.4.9). Catalysed by dTMP kinase: 129791512.
- dUMP => Deoxyuridine. dUMP + H2O <=> Deoxyuridine + Orthophosphate (R02102, EC 3.1.3.5, 3.1.3.89). Catalysed by 5'-deoxynucleotidase: 129790987; 5'-nucleotidase: 129796104.
- Deoxyuridine => dUMP. ATP + Deoxyuridine <=> ADP + dUMP (R02099, EC 2.7.1.145). Catalysed by deoxynucleoside kinase: 129787213.
- Deoxyuridine <=> Uracil. Deoxyuridine + Orthophosphate <=> Uracil + 2-Deoxy-D-ribose 1-phosphate (R02484, EC 2.4.2.3). Catalysed by uridine phosphorylase: 129786686.
- dTMP => Thymidine. dTMP + H2O <=> Thymidine + Orthophosphate (R01569, EC 3.1.3.5, 3.1.3.89). Catalysed by 5'-deoxynucleotidase: 129790987; 5'-nucleotidase: 129796104.
- Thymidine => dTMP. ATP + Thymidine <=> ADP + dTMP (R01567, EC 2.7.1.145). Catalysed by deoxynucleoside kinase: 129787213.
- CMP => Cytidine. CMP + H2O <=> Cytidine + Orthophosphate (R00511, EC 3.1.3.5). Catalysed by 5'-nucleotidase: 129796104.
- CMP <=> CDP. ATP + CMP <=> ADP + CDP (R00512, EC 2.7.4.14). Catalysed by UMP-CMP kinase: Dak1.
- CDP => dCDP. dCDP + Thioredoxin disulfide + H2O <=> Thioredoxin + CDP (R02024, EC 1.17.4.1). Catalysed by ribonucleoside-diphosphate reductase subunit M1: RnrL; ribonucleoside-diphosphate reductase subunit M2: RnrS.
- dCMP => dUMP. dCMP + H2O <=> dUMP + Ammonia (R01663, EC 3.5.4.12). Catalysed by dCMP deaminase: 129795710.
- dCMP => Deoxycytidine. dCMP + H2O <=> Deoxycytidine + Orthophosphate (R01664, EC 3.1.3.5, 3.1.3.89). Catalysed by 5'-deoxynucleotidase: 129790987; 5'-nucleotidase: 129796104.
- Deoxycytidine => dCMP. ATP + Deoxycytidine <=> ADP + dCMP (R01666, EC 2.7.1.145). Catalysed by deoxynucleoside kinase: 129787213.
- dCMP <=> dCDP. ATP + dCMP <=> ADP + dCDP (R01665, EC 2.7.4.14). Catalysed by UMP-CMP kinase: Dak1.
- Deoxycytidine => Deoxyuridine. Deoxycytidine + H2O <=> Deoxyuridine + Ammonia (R02485, EC 3.5.4.5). Catalysed by cytidine deaminase: 129790748.
- Cytidine => Uridine. Cytidine + H2O <=> Uridine + Ammonia (R01878, EC 3.5.4.5). Catalysed by cytidine deaminase: 129790748.
- P1,P4-Bis(5'-uridyl) tetraphosphate => UTP. P1,P4-Bis(5'-uridyl) tetraphosphate + H2O <=> UTP + UMP (R00969, EC 3.6.1.17). Catalysed by bis(5'-nucleosidyl)-tetraphosphatase: Apf (129789977).
- Pseudouridine => Pseudouridine 5'-phosphate. ATP + Pseudouridine <=> ADP + Pseudouridine 5'-phosphate (R03315, EC 2.7.1.83). Catalysed by pseudouridylate synthase / pseudouridine kinase: 129797509.

The pathway described above: Pyrimidine metabolism - Lutzomyia longipalpis
KEGG pathway lll00240
Class: Metabolism > Nucleotide metabolism

## Modules complete in this genome
- Pyrimidine degradation, uracil => beta-alanine, thymine => 3-aminoisobutanoate (M00046)
- Pyrimidine deoxyribonucleotide biosynthesis, UDP => dTTP (M00938)
